Thioredoxin Pathway (SMP0355968)

Organism: Prevotella bivia DSM 20514
Category: Metabolite Pathway / Metabolic
Propagated by homology from SMP0002094

Summary
Thioredoxins are a class of proteins that are used in redox reactions, and are found in all living organisms. In humans, they respond to reactive oxygen species, while in plants they are important for growth, photosynthesis, flowering and seed formation. In E. coli, thioredoxins catalyze a number of redox reactions, and are important in stress response, as well as other functions. In this pathway, oxidized thioredoxin is reduced by thioredoxin reductase, in order to form reduced thioredoxin. This reaction also uses NADPH as a cofactor. Reduced thioredoxin then, as part of a redox reaction, acts as the oxidizing agent and converts an oxidized electron acceptor into a reduced electron acceptor. This then produces oxidized thioredoxin, which can be further reduced and reused in other redox reactions.

Reactions among these elements
1. reduced thioredoxin + oxidized electron acceptor => oxidized thioredoxin  + reduced electron acceptor
2. oxidized thioredoxin  + NADPH + Hydrogen Ion => reduced thioredoxin + NADP; catalysed by thioredoxin reductase

Proteins
Thioredoxin reductase

Genes in the diagram
PrebiDRAFT_0411

Compounds and other labels in the diagram
Hydrogen Ion; NADP; NADPH; oxidized electron acceptor; oxidized thioredoxin ; reduced electron acceptor; reduced thioredoxin